Phototransduction - fly - Rhinopithecus bieti (black snub-nosed monkey)
KEGG pathway rbb04745
Organism: Rhinopithecus bieti (black snub-nosed monkey) (Eukaryotes > Animals > Mammals > Primates)
The steps and any description are KEGG's general ones. This genome's genes are matched to them by orthology.
Class: Organismal Systems > Sensory system

Phototransduction is the process that converts the signal of light (photons) into a change of membrane potential in photoreceptor cells. Drosophila visual signaling is initiated with the activation of rhodopsin by light. Rhodopsin is composed of a protein, opsin, covalently linked to a chromophore, 3-hydroxy-11-cis-retinal. Upon absorption of a light photon the chromophore is isomerized from the 11-cis to the all-trans configuration which induces a structural change that activates the opsin. This photoconversion activates heterotrimeric Gq protein via GTP-GDP exchange, releasing the G(alpha)q subunit. G(alpha)q activates PLC, generating InsP3 and DAG from PIP2. DAG may further release polyunsaturated fatty acids (PUFAs) via action of DAG lipase. This reaction leads to the opening of cation-selective channels (trp and trpl genes) and causes the depolarization of the photoreceptor cells. The transduction proteins rhodopsin, G(alpha)q, PLC, PKC, TRP, and TRPL are coordinated by a polymer of INAD scaffold proteins.

Interactions and regulation (reference wiring, genes placed by orthology)
Key: -> activation, -| inhibition, => induced expression, =| repressed expression, --- binding, -+- dissociation, ..> indirect effect, -/- lost interaction, ... state change.
CALM2 group (CALM2, CALML4, CALML3, CALML5, CALM3, CALM1, CALML6, 108533995 [CALM]) --- MYO3B/MYO3A
MYO3B/MYO3A --- ACTG1/ACTB/108538232 [ACTB_G1]
GNAQ/GNG13 -> PLCB2 group (PLCB2, PLCB1, PLCB4, PLCB3)
PLCB2 group -> Diacylglycerol; D-myo-Inositol 1,4,5-trisphosphate
Diacylglycerol -> PRKCA
PRKCA -> TRPC4 (phosphorylation)
D-myo-Inositol 1,4,5-trisphosphate -> ITPR1
Arachidonate -> TRPC4
Calcium cation -> PRKCA
Calcium cation --- CALM2 group
Calcium cation ..> TRPC4

Genes
GRK3 (108515962): LOW QUALITY PROTEIN: beta-adrenergic receptor kinase 2 [K00910; EC 2.7.11.15]
GRK2 (108518610): beta-adrenergic receptor kinase 1 isoform X1 [K00910; EC 2.7.11.15]
CALM2 (108512653): calmodulin [K02183]
CALML4 (108514692): LOW QUALITY PROTEIN: calmodulin-like protein 4 [K02183]
CALML3 (108529886): calmodulin-like protein 3 [K02183]
CALML5 (108529898): calmodulin-like protein 5 [K02183]
CALM3 (108531068): calmodulin isoform X1 [K02183]
108533995: calmodulin [K02183]
CALM1 (108535906): calmodulin [K02183]
CALML6 (108536001): calmodulin-like protein 6 isoform X1 [K02183]
PRKCA (108517746): protein kinase C alpha type [K02677; EC 2.7.11.13]
CAMK2D (108512486): calcium/calmodulin-dependent protein kinase type II subunit delta isoform X1 [K04515; EC 2.7.11.17]
CAMK2G (108516884): calcium/calmodulin-dependent protein kinase type II subunit gamma isoform X1 [K04515; EC 2.7.11.17]
108529387: calcium\/calmodulin-dependent protein kinase type II subunit beta-like isoform X1 [K04515; EC 2.7.11.17]
CAMK2A (108532044): calcium/calmodulin-dependent protein kinase type II subunit alpha isoform X1 [K04515; EC 2.7.11.17]
108544005: LOW QUALITY PROTEIN: calcium\/calmodulin-dependent protein kinase type II subunit beta-like [K04515; EC 2.7.11.17]
GNG13 (108519469): guanine nucleotide-binding protein G(I)/G(S)/G(O) subunit gamma-13 [K04547]
GNAQ (108542641): guanine nucleotide-binding protein G(q) subunit alpha isoform X1 [K04634]
ITPR1 (108528737): inositol 1,4,5-trisphosphate receptor type 1 isoform X1 [K04958]
TRPC4 (108516605): short transient receptor potential channel 4 isoform X1 [K04967]
ACTG1 (108534125): actin, cytoplasmic 2 [K05692]
108538232: LOW QUALITY PROTEIN: actin-like [K05692]
ACTB (108538237): actin, cytoplasmic 1 [K05692]
PLCB2 (108526885): 1-phosphatidylinositol 4,5-bisphosphate phosphodiesterase beta-2 isoform X1 [K05858; EC 3.1.4.11]
PLCB1 (108527553): 1-phosphatidylinositol 4,5-bisphosphate phosphodiesterase beta-1 [K05858; EC 3.1.4.11]
PLCB4 (108527564): 1-phosphatidylinositol 4,5-bisphosphate phosphodiesterase beta-4 isoform X1 [K05858; EC 3.1.4.11]
PLCB3 (108542252): 1-phosphatidylinositol 4,5-bisphosphate phosphodiesterase beta-3 [K05858; EC 3.1.4.11]
MYO3B (108516818): myosin-IIIb [K08834; EC 2.7.11.1]
MYO3A (108528817): LOW QUALITY PROTEIN: myosin-IIIa [K08834; EC 2.7.11.1]
DAGLB (108523987): sn1-specific diacylglycerol lipase beta isoform X1 [K13806; EC 3.1.1.116]
DAGLA (108533607): LOW QUALITY PROTEIN: sn1-specific diacylglycerol lipase alpha [K13806; EC 3.1.1.116]
PPEF2 (108532518): serine/threonine-protein phosphatase with EF-hands 2 [K13807; EC 3.1.3.16]
